Galactose metabolism - Brevundimonas sp. AJA228-03
KEGG pathway brea00052
Organism: Brevundimonas sp. AJA228-03 (Prokaryotes > Bacteria > Alphaproteobacteria > Brevundimonas)
Genes are placed on KEGG's reference pathway by orthology. The organism may not use every step.
Class: Metabolism > Carbohydrate metabolism

Reactions:
  D-Galactose <=> alpha-D-Galactose (R10619, EC 5.1.3.3). Catalysed by aldose 1-epimerase: HZ989_05160, HZ989_05510.
  alpha-D-Glucose <=> alpha-D-Glucose 6-phosphate. ATP + alpha-D-Glucose <=> ADP + alpha-D-Glucose 6-phosphate (R01786, EC 2.7.1.2). Catalysed by glucokinase: glk (HZ989_14010).
  Sucrose => D-Glucose + D-Fructose. Sucrose + H2O <=> D-Fructose + D-Glucose (R00801, EC 3.2.1.20). Catalysed by alpha-glucosidase: HZ989_04420, HZ989_05245, HZ989_05255, HZ989_08255.
  D-Glucose 1-phosphate <=> UDP-glucose. UTP + D-Glucose 1-phosphate <=> Diphosphate + UDP-glucose (R00289, EC 2.7.7.9). Catalysed by UTP--glucose-1-phosphate uridylyltransferase: HZ989_03145.
  D-Glucose 1-phosphate <=> alpha-D-Glucose 6-phosphate (R00959, EC 5.4.2.2). Catalysed by phosphomannomutase / phosphoglucomutase: HZ989_03855.
